Pathway: One carbon pool by folate - Temnothorax americanus
KEGG pathway tame00670
Organism: Temnothorax americanus (Eukaryotes > Animals > Insects > Hymenoptera)
The steps and any description are KEGG's general ones. This genome's genes are matched to them by orthology.
Only part of this genome's gene assignments is listed here.
Class: Metabolism > Metabolism of cofactors and vitamins

[Methionine degradation (module M00035, complete in this genome)]
(1) L-Methionine => S-Adenosyl-L-methionine. Orthophosphate + Diphosphate + S-Adenosyl-L-methionine <=> ATP + L-Methionine + H2O (R00177, EC 2.5.1.6). Catalysed by S-adenosylmethionine synthetase: Sam-s (143897509).
(2) S-Adenosyl-L-methionine => S-Adenosyl-L-homocysteine. S-Adenosyl-L-methionine + DNA cytosine <=> S-Adenosyl-L-homocysteine + 5-Methylcytosine in DNA (R04858, EC 2.1.1.37). Catalysed by DNA (cytosine-5)-methyltransferase 1: Dnmt1a (143907979).
(3) S-Adenosyl-L-homocysteine => L-Homocysteine. S-Adenosyl-L-homocysteine + H2O <=> Adenosine + L-Homocysteine (R00192, EC 3.13.2.1). Catalysed by adenosylhomocysteinase: 143894342, Ahcy (143907926).
(4) L-Serine + L-Homocysteine => L-Cystathionine. L-Serine + L-Homocysteine <=> L-Cystathionine + H2O (R01290, EC 4.2.1.22). Catalysed by cystathionine beta-synthase: Cbs (143903947).

[Further reactions]
Tetrahydrofolate <=> 5,10-Methylenetetrahydrofolate. 5,10-Methylenetetrahydrofolate + Glycine + H2O <=> Tetrahydrofolate + L-Serine (R00945, EC 2.1.2.1). Catalysed by glycine hydroxymethyltransferase: Shmt (143898117).
Sarcosine => Glycine. Sarcosine + Tetrahydrofolate + Electron-transferring flavoprotein <=> Glycine + 5,10-Methylenetetrahydrofolate + Reduced electron-transferring flavoprotein (R00611, EC 1.5.8.3). Catalysed by sarcosine dehydrogenase: 143907872.
Betaine aldehyde => Betaine. Betaine aldehyde + NAD+ + H2O <=> Betaine + NADH + 2 H+ (R02565, EC 1.2.1.8). Catalysed by aldehyde dehydrogenase family 7 member A1: Aldh7a1 (143904178).
Betaine aldehyde => Betaine. Betaine aldehyde + NADP+ + H2O <=> Betaine + NADPH + 2 H+ (R02566, EC 1.2.1.8). Catalysed by aldehyde dehydrogenase family 7 member A1: Aldh7a1.
Tetrahydrofolate <=> 5,10-Methylenetetrahydrofolate. [Protein]-S8-aminomethyldihydrolipoyllysine + Tetrahydrofolate <=> Dihydrolipoylprotein + 5,10-Methylenetetrahydrofolate + Ammonia (R04125, EC 2.1.2.10). Catalysed by glycine cleavage system T protein (aminomethyltransferase): 143901031.
Dihydrofolate <=> Tetrahydrofolate. Tetrahydrofolate + NAD+ <=> Dihydrofolate + NADH + H+ (R00936, EC 1.5.1.3). Catalysed by dihydrofolate reductase: Dhfr (143905816).
Dihydrofolate <=> Tetrahydrofolate. Tetrahydrofolate + NADP+ <=> Dihydrofolate + NADPH + H+ (R00939, EC 1.5.1.3). Catalysed by dihydrofolate reductase: Dhfr.
5,10-Methenyltetrahydrofolate => Folinic acid. Folinic acid <=> 5,10-Methenyltetrahydrofolate + H2O (R02300, EC 2.1.2.10). Catalysed by glycine cleavage system T protein (aminomethyltransferase): 143901031.
Folinic acid => 5,10-Methenyltetrahydrofolate. ATP + Folinic acid + H+ <=> ADP + Orthophosphate + 5,10-Methenyltetrahydrofolate (R02301, EC 6.3.3.2). Catalysed by 5-formyltetrahydrofolate cyclo-ligase: Mthfs (143907562).
5,10-Methenyltetrahydrofolate => Tetrahydrofolate. 5'-Phosphoribosylglycinamide + 5,10-Methenyltetrahydrofolate + H2O <=> 5'-Phosphoribosyl-N-formylglycinamide + Tetrahydrofolate (R04326, EC 2.1.2.2). Catalysed by phosphoribosylamine--glycine ligase / phosphoribosylglycinamide formyltransferase / phosphoribosylformylglycinamidine cyclo-ligase: Gart (143904170).
10-Formyltetrahydrofolate => Tetrahydrofolate. 10-Formyltetrahydrofolate + NADP+ + H2O <=> Tetrahydrofolate + CO2 + NADPH + H+ (R00941, EC 1.5.1.6). Catalysed by formyltetrahydrofolate dehydrogenase: 143907333.
10-Formyltetrahydrofolate <=> Tetrahydrofolate. 10-Formyltetrahydrofolate + 5'-Phosphoribosylglycinamide <=> Tetrahydrofolate + 5'-Phosphoribosyl-N-formylglycinamide (R04325, EC 2.1.2.2). Catalysed by phosphoribosylamine--glycine ligase / phosphoribosylglycinamide formyltransferase / phosphoribosylformylglycinamidine cyclo-ligase: Gart.
10-Formyltetrahydrofolate <=> Tetrahydrofolate. 10-Formyltetrahydrofolate + 1-(5'-Phosphoribosyl)-5-amino-4-imidazolecarboxamide <=> Tetrahydrofolate + 1-(5'-Phosphoribosyl)-5-formamido-4-imidazolecarboxamide (R04560, EC 2.1.2.3). Catalysed by phosphoribosylaminoimidazolecarboxamide formyltransferase / IMP cyclohydrolase: 143908088.
Glycine + S-Adenosyl-L-methionine => Sarcosine + S-Adenosyl-L-homocysteine. S-Adenosyl-L-methionine + Glycine <=> S-Adenosyl-L-homocysteine + Sarcosine (R00367, EC 2.1.1.20). Catalysed by glycine N-methyltransferase: Gnmt (143897025).
L-Homocysteine => L-Methionine. S-Methyl-L-methionine + L-Homocysteine <=> 2 L-Methionine (R11063, EC 2.1.1.10). Catalysed by homocysteine S-methyltransferase: 143895633.
Folate => Tetrahydrofolate. Tetrahydrofolate + 2 NAD+ <=> Folate + 2 NADH + 2 H+ (R00937, EC 1.5.1.3). Catalysed by dihydrofolate reductase: Dhfr.
Folate => Tetrahydrofolate. Tetrahydrofolate + 2 NADP+ <=> Folate + 2 NADPH + 2 H+ (R00940, EC 1.5.1.3). Catalysed by dihydrofolate reductase: Dhfr.
Folate <=> Dihydrofolate. Dihydrofolate + NAD+ <=> Folate + NADH + H+ (R02235, EC 1.5.1.3). Catalysed by dihydrofolate reductase: Dhfr.
Folate <=> Dihydrofolate. Dihydrofolate + NADP+ <=> Folate + NADPH + H+ (R02236, EC 1.5.1.3). Catalysed by dihydrofolate reductase: Dhfr.

[Other genes on the map]
143899618: dihydrolipoyl dehydrogenase [K00382; EC 1.8.1.4]
Ppl (143908698): glycine cleavage system H protein [K02437]

[Modules complete in this genome]
Methionine degradation (M00035)
